Protein translocation > endoplasmic reticulum > co-translational insertion system > accessory component Sec63
Oryza sativa ssp. japonica, MapMan bin assignment (PLAZA 5.0)

Identifier: 23.3.1.5
Parent bin: Protein translocation > endoplasmic reticulum > co-translational insertion system

Genes assigned to this bin (1):
- LOC4335435 (dnaJ protein ERDJ2-like)
